L-cysteine biosynthesis in Brucella tritici

Class: Amino-acid biosynthesis. Proteins placed by automatic annotation (unreviewed entries).

Sub-pathway: L-cysteine from L-serine
Step 1 of 2: serine O-acetyltransferase (EC 2.3.1.30). Genes: cysE (F9K91_17530, A0A6N6QAH6)
  L-serine + acetyl-CoA = O-acetyl-L-serine + CoA [RHEA:24560]
